Complex: Predicted complex CREBBP-EP300
Organism: Homo sapiens
Complex Portal accession: CPX-10739

Components:
- EP300 (Histone acetyltransferase p300, UniProt Q09472)
- CREBBP (Histone lysine acetyltransferase CREBBP, UniProt Q92793)

hu.MAP: huMAP3_06547.1
Evidence: machine learning method evidence used in automatic assertion (ECO:0008004)